# Etf1
Organism: Rattus norvegicus (translated from human by orthology)
Identifier: Q5U2Q7
Protein name: Eukaryotic peptide chain release factor subunit 1

Regulation collected from pathway and interaction resources:
1. A0A8I6GCP2 acts on Etf1 [PhosphoPoint, SPIKE; PMID 12062430]
2. Signalling regulators without a cited paper, each activates Etf1: A0A8I6A6S0, A6J6S3, A6K4V7, Mapkapk5 [Wang]; Tgfbr2 [PhosphoNetworks, Wang]
3. Signalling regulators without a cited paper, each inhibits Etf1: Mapkapk2 [KEGG]
4. Sp3 represses transcription of Etf1 [RegNetwork, TRED, TRRUST, DoRothEA confidence A; PMID 14563555]
5. Binding partners, no direction known: A0A8I5ZVM9 [HINT, HPRD, HuRI, IntAct, SPIKE; PMID 19615732, 16189514, 25416956, 32296183]; Gspt1 [BioGRID, HINT, HPRD, IntAct, Lit-BM-17, SPIKE; PMID 35763353, 18256688, 19417105, 24335085, 25601755, 27863242, 35271311, 9712840, 9928949, 23091004, 16713569]; Gspt2 [HINT, HPRD, IntAct, Lit-BM-17, SPIKE; PMID 18447585, 33961781, 9712840, 16189514]; Ppp2ca [HPRD, Lit-BM-17; PMID 9003791]; Ppp2cal1 [HPRD, Lit-BM-17; PMID 9003791]